GRMZM2G129872 targets
Zea mays, PlantRegMap

Family: MYB_related
Method: promoter scan with the factor's binding motif, no further support

Genes with the motif in their promoter (315):
AC155434.2_FG001, AC177924.2_FG003, AC188757.4_FG004, AC190716.3_FG001, AC191539.4_FG001, AC193786.3_FG005, AC194356.3_FG002, AC194914.3_FG002, AC196008.1_FG001, AC196135.3_FG006, AC196161.3_FG002, AC198380.3_FG001, AC199054.3_FG007, AC200124.3_FG005, AC202091.4_FG003, AC202911.3_FG002, AC205154.3_FG005, AC205605.3_FG002, AC206223.3_FG010, AC209810.3_FG002, AC211474.3_FG006, AC212332.2_FG003, AC213668.4_FG007, AC214648.3_FG003, GRMZM2G000471,
GRMZM2G000632, GRMZM2G001592, GRMZM2G005298, GRMZM2G005973, GRMZM2G006080, GRMZM2G006981, GRMZM2G008072, GRMZM2G010991, GRMZM2G011115, GRMZM2G014376, GRMZM2G014672, GRMZM2G014979, GRMZM2G015280, GRMZM2G016351, GRMZM2G016558, GRMZM2G017013, GRMZM2G017525, GRMZM2G018595, GRMZM2G021410, GRMZM2G021480, GRMZM2G021973, GRMZM2G023399, GRMZM2G024211, GRMZM2G024612, GRMZM2G027001,
GRMZM2G027476, GRMZM2G027962, GRMZM2G028234, GRMZM2G029079, GRMZM2G029519, GRMZM2G029845, GRMZM2G031958, GRMZM2G032107, GRMZM2G032419, GRMZM2G034024, GRMZM2G034684, GRMZM2G035636, GRMZM2G035708, GRMZM2G035749, GRMZM2G037314, GRMZM2G037496, GRMZM2G037614, GRMZM2G042607, GRMZM2G044070, GRMZM2G044472, GRMZM2G045154, GRMZM2G045544, GRMZM2G045818, GRMZM2G047968, GRMZM2G048522,
GRMZM2G049915, GRMZM2G049921, GRMZM2G050118, GRMZM2G050467, GRMZM2G051917, GRMZM2G052100, GRMZM2G052471, GRMZM2G053925, GRMZM2G056573, GRMZM2G058479, GRMZM2G060045, GRMZM2G060319, GRMZM2G061232, GRMZM2G061537, GRMZM2G062914, GRMZM2G063798, GRMZM2G063897, GRMZM2G064124, GRMZM2G064370, GRMZM2G064655, GRMZM2G065073, GRMZM2G065915, GRMZM2G068672, GRMZM2G069298, GRMZM2G069905,
GRMZM2G070392, GRMZM2G071648, GRMZM2G072231, GRMZM2G072264, GRMZM2G073535, GRMZM2G074270, GRMZM2G074611, GRMZM2G076348, GRMZM2G076844, GRMZM2G076946, GRMZM2G079109, GRMZM2G079559, GRMZM2G079949, GRMZM2G080001, GRMZM2G081782, GRMZM2G083095, GRMZM2G086484, GRMZM2G087196, GRMZM2G087671, GRMZM2G087712, GRMZM2G088005, GRMZM2G088689, GRMZM2G090100, GRMZM2G090379, GRMZM2G091643,
GRMZM2G093139, GRMZM2G093344, GRMZM2G095441, GRMZM2G097277, GRMZM2G101181, GRMZM2G101806, GRMZM2G103864, GRMZM2G104353, GRMZM2G105844, GRMZM2G109546, GRMZM2G110085, GRMZM2G110145, GRMZM2G111818, GRMZM2G113203, GRMZM2G114461, GRMZM2G115658, GRMZM2G116135, GRMZM2G116167, GRMZM2G117344, GRMZM2G119613, GRMZM2G120132, GRMZM2G120484, GRMZM2G121293, GRMZM2G121843, GRMZM2G122280,
GRMZM2G125083, GRMZM2G125310, GRMZM2G125339, GRMZM2G125679, GRMZM2G127776, GRMZM2G128248, GRMZM2G129238, GRMZM2G129420, GRMZM2G129569, GRMZM2G130354, GRMZM2G130454, GRMZM2G132461, GRMZM2G136328, GRMZM2G137002, GRMZM2G137694, GRMZM2G138686, GRMZM2G142584, GRMZM2G142919, GRMZM2G143160, GRMZM2G143883, GRMZM2G144028, GRMZM2G144042, GRMZM2G145063, GRMZM2G147245, GRMZM2G148964,
GRMZM2G150478, GRMZM2G152801, GRMZM2G155106, GRMZM2G155837, GRMZM2G156568, GRMZM2G158153, GRMZM2G159709, GRMZM2G160966, GRMZM2G161905, GRMZM2G162968, GRMZM2G163323, GRMZM2G163535, GRMZM2G165099, GRMZM2G168369, GRMZM2G168690, GRMZM2G168724, GRMZM2G169418, GRMZM2G169914, GRMZM2G169991, GRMZM2G170191, GRMZM2G171569, GRMZM2G172258, GRMZM2G173358, GRMZM2G175718, GRMZM2G176301,
GRMZM2G176327, GRMZM2G177617, GRMZM2G177970, GRMZM2G178398, GRMZM2G179217, GRMZM2G179703, GRMZM2G181281, GRMZM2G181497, GRMZM2G305060, GRMZM2G305124, GRMZM2G306024, GRMZM2G308034, GRMZM2G312672, GRMZM2G316030, GRMZM2G318220, GRMZM2G319357, GRMZM2G322950, GRMZM2G327311, GRMZM2G328814, GRMZM2G331764, GRMZM2G335111, GRMZM2G336745, GRMZM2G337011, GRMZM2G339435, GRMZM2G344521,
GRMZM2G347280, GRMZM2G350171, GRMZM2G350210, GRMZM2G353921, GRMZM2G354123, GRMZM2G358059, GRMZM2G360529, GRMZM2G366150, GRMZM2G369993, GRMZM2G370048, GRMZM2G372681, GRMZM2G372952, GRMZM2G379179, GRMZM2G379773, GRMZM2G381370, GRMZM2G382029, GRMZM2G384913, GRMZM2G387360, GRMZM2G388778, GRMZM2G391473, GRMZM2G392135, GRMZM2G393897, GRMZM2G394410, GRMZM2G398758, GRMZM2G401809,
GRMZM2G411032, GRMZM2G412137, GRMZM2G416708, GRMZM2G426156, GRMZM2G428835, GRMZM2G428905, GRMZM2G433854, GRMZM2G435661, GRMZM2G438243, GRMZM2G438293, GRMZM2G440695, GRMZM2G443509, GRMZM2G445338, GRMZM2G447480, GRMZM2G448776, GRMZM2G450825, GRMZM2G454306, GRMZM2G456226, GRMZM2G464469, GRMZM2G464772, GRMZM2G468688, GRMZM2G471039, GRMZM2G477533, GRMZM2G480809, GRMZM2G490334,
GRMZM2G503156, GRMZM2G518198, GRMZM2G552644, GRMZM2G700208, GRMZM2G700471, GRMZM2G700901, GRMZM2G702105, GRMZM2G702180, GRMZM2G702182, GRMZM2G702386, GRMZM2G702971, GRMZM2G702974, GRMZM2G703423, GRMZM5G805566, GRMZM5G805697, GRMZM5G808290, GRMZM5G810350, GRMZM5G813709, GRMZM5G813768, GRMZM5G813795, GRMZM5G824040, GRMZM5G829554, GRMZM5G830695, GRMZM5G845296, GRMZM5G845427,
GRMZM5G847287, GRMZM5G849989, GRMZM5G855005, GRMZM5G867996, GRMZM5G869320, GRMZM5G872204, GRMZM5G884325, GRMZM5G896683, GRMZM5G896883, GRMZM5G898768, GRMZM5G899123, GRMZM6G056015, MIR2275a, MIR2275b, ub2
